Organism: Botrytis fragariae. Proteins placed by automatic annotation (unreviewed entries).

Other members. Genes: Bfra_010214 (A0A8H6AM17)

Pathway: ergosterol biosynthesis (steroid metabolism) in Botrytis fragariae.
